Taurine and hypotaurine metabolism - Streptococcus koreensis
KEGG pathway ski00430
Organism: Streptococcus koreensis (Prokaryotes > Bacteria > Bacilli > Streptococcus)
The steps and any description are KEGG's general ones. This genome's genes are matched to them by orthology.
Class: Metabolism > Metabolism of other amino acids

Phosphate acetyltransferase-acetate kinase pathway, acetyl-CoA => acetate (module M00579, complete in this genome):
1. Acetyl-CoA <=> Acetyl phosphate. Acetyl-CoA + Orthophosphate <=> CoA + Acetyl phosphate (R00230, EC 2.3.1.8). Catalysed by phosphate acetyltransferase: pta (D7D50_08150).
2. Acetyl phosphate <=> Acetate. ATP + Acetate <=> ADP + Acetyl phosphate (R00315, EC 2.7.2.1). Catalysed by acetate kinase: D7D50_02005.

Further reactions:
- L-Alanine <=> Pyruvate. L-Alanine + NAD+ + H2O <=> Pyruvate + Ammonia + NADH + H+ (R00396, EC 1.4.1.1). Catalysed by alanine dehydrogenase: ald (D7D50_06025).

Compounds on the reference map, across all species:
Pyruvate; Acetyl-CoA; L-Glutamate; 2-Oxoglutarate; Acetate; L-Alanine; Acetaldehyde; Sulfite; L-Cysteine; Acetyl phosphate; Taurine; L-Cysteate; Hypotaurine; Sulfoacetaldehyde; 3-Sulfino-L-alanine; Cysteamine; Taurocyamine; N-Phosphotaurocyamine; Taurocholate; 2-Hydroxyethanesulfonate; 5-L-Glutamyl-taurine; Aminoacetaldehyde; Sulfoacetate; Sulfoacetyl-CoA

Modules complete in this genome:
- Phosphate acetyltransferase-acetate kinase pathway, acetyl-CoA => acetate (M00579)

Related pathways:
- Cysteine and methionine metabolism; Cyanoamino acid metabolism; Glutathione metabolism; Pyruvate metabolism; Sulfur metabolism
